# Nucleotide metabolism > purines > extracellular ATP > adenosine proton symporter (ENT3)

Organism: Trochodendron aralioides
Source: MapMan bin assignment (PLAZA 5.0)

Genes assigned to this bin (3):
- TAR626G0324
- TAR626G1739
- TAR627G1124

Identifier: 6.1.6.3
Parent bin: Nucleotide metabolism > purines > extracellular ATP
